Organism: Amborella trichopoda
Source: MapMan bin assignment (PLAZA 5.0)

Genes assigned to this bin (1):
- ATR0721G062

MapMan bin: Amino acid metabolism > biosynthesis > aspartate family > asparagine > asparagine aminotransaminase
Identifier: 4.1.2.1.3
Parent bin: Amino acid metabolism > biosynthesis > aspartate family > asparagine
